L-methionine biosynthesis via de novo pathway in Aspergillus uvarum CBS 121591

Class: Amino-acid biosynthesis. Proteins placed by automatic annotation (unreviewed entries).

Sub-pathway: L-homoserine from L-aspartate
Step 3 of 3: homoserine dehydrogenase (EC 1.1.1.3). Genes: BO82DRAFT_326192 (A0A319CTP4)
  L-homoserine + NADP(+) = L-aspartate 4-semialdehyde + NADPH + H(+) [RHEA:15761]

Not placed at a step:
Other members. Genes: BO82DRAFT_358476 (A0A319BWW4)
